One subsystem of Gut microbiome atlas model msp_0472, a genome-scale metabolic model of unclassified Clostridiales Family XIII. Incertae Sedis (metagenomic species pangenome msp_0472): 6 reactions.
The model file names no subsystems; reactions are grouped by the subsystem or pathway that their identifiers have in BiGG, VMH, KEGG or MetaCyc, so a group may be only a fragment of its pathway.

- UDP-glucose ⇌ UDP-galactose in the cytosol. UDPglucose 4-epimerase (EC 5.1.3.2), no gene assigned.
- H2O + Sucrose → D-Glucose + D-Fructose in the cytosol. alpha-D-Glucoside glucohydrolase (EC 3.2.1.20, 3.2.1.26, 3.2.1.48), no gene assigned.
- ATP + D-Tagatose 6-phosphate → ADP + D-Tagatose 1,6-biphosphate in the cytosol. ATP:D-tagatose-6-phosphate 1-phosphotransferase (EC 2.7.1.11, 2.7.1.144, 2.7.1.145, 2.7.1.56), no gene assigned.
- ITP + D-Tagatose 6-phosphate ⇌ IDP + D-Tagatose 1,6-biphosphate in the cytosol. ITP:D-Tagatose 6-phosphate 1-phosphotransferase (EC 2.7.1.11), no gene assigned.
- CTP + D-Tagatose 6-phosphate → CDP + D-Tagatose 1,6-biphosphate in the cytosol. CTP:D-Tagatose 6-phosphate 1-phosphotransferase (EC 2.7.1.11), no gene assigned.
- UTP + D-Tagatose 6-phosphate → UDP + D-Tagatose 1,6-biphosphate in the cytosol. UTP:D-Tagatose 6-phosphate 1-phosphotransferase (EC 2.7.1.11), no gene assigned.

Subsystem: Galactose metabolism